Organism: Zoogloea ramigera. Proteins placed by automatic annotation (unreviewed entries).

Member: enoyl-[acyl-carrier-protein] reductase (NADH) (EC 1.3.1.9). Genes: ZRA01_25780 (A0A4Y4CU70), ZRA01_36570 (A0A4Y4D1G7)
  a 2,3-saturated acyl-[ACP] + NAD(+) = a (2E)-enoyl-[ACP] + NADH + H(+) [RHEA:10240]
Member: beta-ketoacyl-[acyl-carrier-protein] synthase III (EC 2.3.1.180). Genes: fabH (ZRA01_11870, A0A4Y4CUH0)
  malonyl-[ACP] + acetyl-CoA + H(+) = 3-oxobutanoyl-[ACP] + CO2 + CoA [RHEA:12080]
Member: 3-oxoacyl-[acyl-carrier-protein] reductase (EC 1.1.1.100). Genes: fabG (ZRA01_11850, A0A4Y4CSR2)
  a (3R)-hydroxyacyl-[ACP] + NADP(+) = a 3-oxoacyl-[ACP] + NADPH + H(+) [RHEA:17397]
Other members. Genes: acpP (ZRA01_11840, A0A4Y4CQD5), fabE (ZRA01_20840, A0A4Y4CSY1), fabF (ZRA01_11830, A0A4Y4CX41)

Pathway: fatty acid biosynthesis (lipid metabolism) in Zoogloea ramigera.
